# RNA biosynthesis > RNA polymerase II-dependent transcription > transcription co-activation > MEDIATOR complex > regulatory kinase module > component CycC

Organism: Schrenkiella parvula
Source: MapMan bin assignment (PLAZA 5.0)

Genes assigned to this bin (2):
- Sp2g19020
- Sp2g19010

Identifier: 15.3.4.4.4.4
Parent bin: RNA biosynthesis > RNA polymerase II-dependent transcription > transcription co-activation > MEDIATOR complex > regulatory kinase module
